A KEGG organism pathway
Organism: Salinivibrio costicola (Prokaryotes > Bacteria > other Gammaproteobacteria > Salinivibrio)
Genes are placed on KEGG's reference pathway by orthology. The organism may not use every step.

## Reaction sequence 1
(1) Chorismate <=> Isochorismate (R01717, EC 5.4.4.2). Catalysed by menaquinone-specific isochorismate synthase: HBA18_09870.
(2) Isochorismate => 2-Succinyl-5-enolpyruvyl-6-hydroxy-3-cyclohexene-1-carboxylate. Isochorismate + 2-Oxoglutarate <=> 2-Succinyl-5-enolpyruvyl-6-hydroxy-3-cyclohexene-1-carboxylate + CO2 (R08165, EC 2.2.1.9). Catalysed by 2-succinyl-5-enolpyruvyl-6-hydroxy-3-cyclohexene-1-carboxylate synthase: HBA18_09865.
(3) 2-Succinyl-5-enolpyruvyl-6-hydroxy-3-cyclohexene-1-carboxylate => (1R,6R)-6-Hydroxy-2-succinylcyclohexa-2,4-diene-1-carboxylate. 2-Succinyl-5-enolpyruvyl-6-hydroxy-3-cyclohexene-1-carboxylate <=> (1R,6R)-6-Hydroxy-2-succinylcyclohexa-2,4-diene-1-carboxylate + Pyruvate (R08166, EC 4.2.99.20). Catalysed by 2-succinyl-6-hydroxy-2,4-cyclohexadiene-1-carboxylate synthase: menH (HBA18_09860).
(4) (1R,6R)-6-Hydroxy-2-succinylcyclohexa-2,4-diene-1-carboxylate => 2-Succinylbenzoate. 2-Succinylbenzoate + H2O <=> (1R,6R)-6-Hydroxy-2-succinylcyclohexa-2,4-diene-1-carboxylate (R04031, EC 4.2.1.113). Catalysed by o-succinylbenzoate synthase: menC (HBA18_09850).
(5) 2-Succinylbenzoate => 2-Succinylbenzoyl-CoA. ATP + 2-Succinylbenzoate + CoA <=> AMP + Diphosphate + 2-Succinylbenzoyl-CoA (R04030, EC 6.2.1.26). Catalysed by o-succinylbenzoate---CoA ligase: HBA18_09845.
(6) 2-Succinylbenzoyl-CoA <=> 1,4-Dihydroxy-2-naphthoyl-CoA. 2-Succinylbenzoyl-CoA <=> 1,4-Dihydroxy-2-naphthoyl-CoA + H2O (R07263, EC 4.1.3.36). Catalysed by naphthoate synthase: menB (HBA18_09855).
(7) 1,4-Dihydroxy-2-naphthoyl-CoA => 1,4-Dihydroxy-2-naphthoate. 1,4-Dihydroxy-2-naphthoyl-CoA + H2O <=> 1,4-Dihydroxy-2-naphthoate + CoA (R07262, EC 3.1.2.28). Catalysed by 1,4-dihydroxy-2-naphthoyl-CoA hydrolase: HBA18_13890.
(8) 1,4-Dihydroxy-2-naphthoate + all-trans-Polyprenyl diphosphate => Demethylmenaquinol. all-trans-Polyprenyl diphosphate + 1,4-Dihydroxy-2-naphthoate <=> Demethylmenaquinol + Diphosphate + CO2 (R10757, EC 2.5.1.74). Catalysed by 1,4-dihydroxy-2-naphthoate polyprenyltransferase: HBA18_00975.
(9) Demethylmenaquinol => Menaquinol. Demethylmenaquinol + S-Adenosyl-L-methionine <=> Menaquinol + S-Adenosyl-L-homocysteine (R09736, EC 2.1.1.163). Catalysed by demethylmenaquinone methyltransferase / 2-methoxy-6-polyprenyl-1,4-benzoquinol methylase: ubiE (HBA18_00205).

## Reaction sequence 2
(1) Chorismate <=> 4-Hydroxybenzoate. 4-Hydroxybenzoate + Pyruvate <=> Chorismate (R01302, EC 4.1.3.40). Catalysed by chorismate lyase: HBA18_00460.
(2) 4-Hydroxybenzoate + all-trans-Polyprenyl diphosphate => 4-Hydroxy-3-polyprenylbenzoate. all-trans-Polyprenyl diphosphate + 4-Hydroxybenzoate <=> 4-Hydroxy-3-polyprenylbenzoate + Diphosphate (R05000, EC 2.5.1.39). Catalysed by 4-hydroxybenzoate polyprenyltransferase: ubiA (HBA18_00465).
(3) 4-Hydroxy-3-polyprenylbenzoate => 2-Polyprenylphenol. 2-Polyprenylphenol + CO2 <=> 4-Hydroxy-3-polyprenylbenzoate (R04985, EC 4.1.1.98). Catalysed by 4-hydroxy-3-polyprenylbenzoate decarboxylase: ubiD (HBA18_00305); flavin prenyltransferase: HBA18_11935.
(4) 2-Polyprenylphenol => 2-Polyprenyl-6-hydroxyphenol. 2-Polyprenylphenol + NADPH + H+ + Oxygen <=> 2-Polyprenyl-6-hydroxyphenol + NADP+ + H2O (R08768, EC 1.14.13.240). Catalysed by 2-polyprenylphenol 6-hydroxylase: HBA18_02825.
(5) 2-Polyprenyl-6-hydroxyphenol => 2-Polyprenyl-6-methoxyphenol. 2-Polyprenyl-6-hydroxyphenol + S-Adenosyl-L-methionine <=> 2-Polyprenyl-6-methoxyphenol + S-Adenosyl-L-homocysteine (R08769, EC 2.1.1.222). Catalysed by 2-polyprenyl-6-hydroxyphenyl methylase / 3-demethylubiquinone-9 3-methyltransferase: ubiG (HBA18_05285).
(6) 2-Polyprenyl-6-methoxyphenol => 2-Methoxy-6-all-trans-polyprenyl-1,4-benzoquinol. 2-Polyprenyl-6-methoxyphenol + Oxygen <=> 2-Methoxy-6-all-trans-polyprenyl-1,4-benzoquinol + H2O (R12658, EC 1.14.13.-). Catalysed by 2-octaprenyl-6-methoxyphenol hydroxylase: ubiH (HBA18_02820).
(7) 2-Methoxy-6-all-trans-polyprenyl-1,4-benzoquinol => 5-Methoxy-2-methyl-3-(all-trans-polyprenyl)benzene-1,4-diol. S-Adenosyl-L-methionine + 2-Methoxy-6-all-trans-polyprenyl-1,4-benzoquinol <=> S-Adenosyl-L-homocysteine + 5-Methoxy-2-methyl-3-(all-trans-polyprenyl)benzene-1,4-diol (R09737, EC 2.1.1.201). Catalysed by demethylmenaquinone methyltransferase / 2-methoxy-6-polyprenyl-1,4-benzoquinol methylase: ubiE.
(8) 5-Methoxy-2-methyl-3-(all-trans-polyprenyl)benzene-1,4-diol => 3-Demethylubiquinol. 5-Methoxy-2-methyl-3-(all-trans-polyprenyl)benzene-1,4-diol + Reduced acceptor + Oxygen <=> 3-Demethylubiquinol + Acceptor + H2O (R12067, EC 1.14.99.60). Catalysed by 3-demethoxyubiquinol 3-hydroxylase: HBA18_04085.
(9) 3-Demethylubiquinol => Ubiquinol. S-Adenosyl-L-methionine + 3-Demethylubiquinol <=> S-Adenosyl-L-homocysteine + Ubiquinol (R12657, EC 2.1.1.64). Catalysed by 2-polyprenyl-6-hydroxyphenyl methylase / 3-demethylubiquinone-9 3-methyltransferase: ubiG.

## Further reactions
Phylloquinone => Phylloquinol. Phylloquinone + NADH + H+ <=> Phylloquinol + NAD+ (R03816, EC 1.6.5.2). Catalysed by NAD(P)H dehydrogenase (quinone): HBA18_02680, wrbA (HBA18_03910).
Links 2-Polyprenyl-3-methyl-6-methoxy-1,4-benzoquinone and 2-Polyprenyl-3-methyl-5-hydroxy-6-methoxy-1,4-benzoquinone. 2-Polyprenyl-3-methyl-6-methoxy-1,4-benzoquinone + Reduced acceptor + Oxygen <=> 2-Polyprenyl-3-methyl-5-hydroxy-6-methoxy-1,4-benzoquinone + Acceptor + H2O (R08775, EC 1.14.13.-). Catalysed by 3-demethoxyubiquinol 3-hydroxylase: HBA18_04085.
Menaquinone => Menaquinol. Menaquinone + H+ + NADH <=> Menaquinol + NAD+ (R02964, EC 1.6.5.2). Catalysed by NAD(P)H dehydrogenase (quinone): HBA18_02680, wrbA.
3-(4-Hydroxyphenyl)pyruvate => Homogentisate. 3-(4-Hydroxyphenyl)pyruvate + Oxygen <=> Homogentisate + CO2 (R02521, EC 1.13.11.27). Catalysed by 4-hydroxyphenylpyruvate dioxygenase: hppD (HBA18_15480).
2-Polyprenyl-6-methoxyphenol + Oxygen <=> 2-Polyprenyl-6-methoxy-1,4-benzoquinone + H2O (R08773, EC 1.14.13.-). Catalysed by 2-octaprenyl-6-methoxyphenol hydroxylase: ubiH.
2-Polyprenyl-6-methoxy-1,4-benzoquinone + S-Adenosyl-L-methionine <=> 2-Polyprenyl-3-methyl-6-methoxy-1,4-benzoquinone + S-Adenosyl-L-homocysteine (R08774). Catalysed by demethylmenaquinone methyltransferase / 2-methoxy-6-polyprenyl-1,4-benzoquinol methylase: ubiE.

This pathway is Ubiquinone and other terpenoid-quinone biosynthesis - Salinivibrio costicola.
KEGG pathway scot00130
Class: Metabolism > Metabolism of cofactors and vitamins

Ubiquinone (UQ), also called coenzyme Q, and plastoquinone (PQ) are electron carriers in oxidative phosphorylation and photosynthesis, respectively. The quinoid nucleus of ubiquinone is derived from the shikimate pathway; 4-hydroxybenzoate is directly formed from chorismate in bacteria, while it can be formed from either chorismate or tyrosine in yeast. The following biosynthesis of terpenoid moiety involves reactions of prenylation, decarboxylation, and three hydroxylations alternating with three methylations. The order of these reactions are somewhat different between bacteria and yeast. Phylloquinone (vitamin K1), menaquinone (vitamin K2), and tocopherol (vitamin E) are fat-soluble vitamins. Phylloquinone is a compound present in all photosynthetic plants serving as a cofactor for photosystem I-mediated electron transport. Menaquinone is an obligatory component of the electron-transfer pathway in bacteria.

## Modules complete in this genome
Menaquinone biosynthesis, chorismate (+ polyprenyl-PP) => menaquinol (M00116)
Ubiquinone biosynthesis, prokaryotes, chorismate (+ polyprenyl-PP) => ubiquinol (M00117)
Ubiquinone biosynthesis, O2-independent, prokaryotes, chorismate (+ polyprenyl-PP) => ubiquinol (M00989)
